Malonyl-CoA biosynthesis in Marinobacter maroccanus

Class: Lipid metabolism. Proteins placed by automatic annotation (unreviewed entries).

Sub-pathway: malonyl-CoA from acetyl-CoA
Step 1 of 1: biotin carboxylase (EC 6.3.4.14). Genes: accC (KEHDKFFH_10455, A0A2S5ZAW6)
  N(6)-biotinyl-L-lysyl-[protein] + hydrogencarbonate + ATP = N(6)-carboxybiotinyl-L-lysyl-[protein] + ADP + phosphate + H(+) [RHEA:13501]
Step 1 of 1: acetyl-CoA carboxytransferase (EC 2.1.3.15). Genes: accD (KEHDKFFH_17270, A0A2S5Z6N9), accA (KEHDKFFH_04520, A0A2S5ZER4)
  N(6)-carboxybiotinyl-L-lysyl-[protein] + acetyl-CoA = N(6)-biotinyl-L-lysyl-[protein] + malonyl-CoA [RHEA:54728]
